Chorismate biosynthesis in Phytomonospora endophytica

Class: Metabolic intermediate biosynthesis. Proteins placed by automatic annotation (unreviewed entries).

Sub-pathway: chorismate from D-erythrose 4-phosphate and phosphoenolpyruvate
Step 1 of 7: 3-deoxy-7-phosphoheptulonate synthase (EC 2.5.1.54). Genes: HNR73_001546 (A0A841FBQ8), HNR73_000807 (A0A841FLY4)
  D-erythrose 4-phosphate + phosphoenolpyruvate + H2O = 7-phospho-2-dehydro-3-deoxy-D-arabino-heptonate + phosphate [RHEA:14717]
Step 2 of 7: 3-dehydroquinate synthase (EC 4.2.3.4); shikimate kinase (EC 2.7.1.71). Genes: aroK (HNR73_007379, A0A841FUM7)
  7-phospho-2-dehydro-3-deoxy-D-arabino-heptonate = 3-dehydroquinate + phosphate [RHEA:21968]
  shikimate + ATP = 3-phosphoshikimate + ADP + H(+) [RHEA:13121]
Step 3 of 7: 3-dehydroquinate dehydratase (EC 4.2.1.10). Genes: aroQ (HNR73_007378, A0A841FXM7)
  3-dehydroquinate = 3-dehydroshikimate + H2O [RHEA:21096]
Step 6 of 7: 3-phosphoshikimate 1-carboxyvinyltransferase (EC 2.5.1.19). Genes: aroA (HNR73_007072, A0A841FPE5)
  3-phosphoshikimate + phosphoenolpyruvate = 5-O-(1-carboxyvinyl)-3-phosphoshikimate + phosphate [RHEA:21256]
Step 7 of 7: chorismate synthase (EC 4.2.3.5). Genes: aroC (HNR73_007380, A0A841FT57)
  5-O-(1-carboxyvinyl)-3-phosphoshikimate = chorismate + phosphate [RHEA:21020]
